Peptidoglycan biosynthesis in Amycolatopsis keratiniphila

Class: Cell wall biogenesis. Proteins placed by automatic annotation (unreviewed entries).

Member: D-alanine--D-alanine ligase (EC 6.3.2.4). Genes: ddl (AORI_1472, R4SMX3), ddl (AORI_8112, R4TKM9)
  2 D-alanine + ATP = D-alanyl-D-alanine + ADP + phosphate + H(+) [RHEA:11224]
Member: UDP-N-acetylmuramate dehydrogenase (EC 1.3.1.98). Genes: murB (AORI_0457, R4SS83)
  UDP-N-acetyl-alpha-D-muramate + NADP(+) = UDP-N-acetyl-3-O-(1-carboxyvinyl)-alpha-D-glucosamine + NADPH + H(+) [RHEA:12248]
Member: glutamate racemase (EC 5.1.1.3). Genes: murI (AORI_6488, R4T9W0)
  L-glutamate = D-glutamate [RHEA:12813]
Member: UDP-N-acetylmuramoyl-L-alanine--D-glutamate ligase (EC 6.3.2.9). Genes: murD (AORI_2296, R4SMX2)
  UDP-N-acetyl-alpha-D-muramoyl-L-alanine + D-glutamate + ATP = UDP-N-acetyl-alpha-D-muramoyl-L-alanyl-D-glutamate + ADP + phosphate + H(+) [RHEA:16429]
Member: UDP-N-acetylglucosamine 1-carboxyvinyltransferase (EC 2.5.1.7). Genes: murA (AORI_6554, R4TED7)
  phosphoenolpyruvate + UDP-N-acetyl-alpha-D-glucosamine = UDP-N-acetyl-3-O-(1-carboxyvinyl)-alpha-D-glucosamine + phosphate [RHEA:18681]
Member: UDP-N-acetylmuramate--L-alanine ligase (EC 6.3.2.8). Genes: murC (AORI_2299, R4T1N2)
  UDP-N-acetyl-alpha-D-muramate + L-alanine + ATP = UDP-N-acetyl-alpha-D-muramoyl-L-alanine + ADP + phosphate + H(+) [RHEA:23372]
Member: UDP-N-acetylmuramoyl-L-alanyl-D-glutamate--2,6-diaminopimelate ligase (EC 6.3.2.13). Genes: murE (AORI_2293, R4SXL9)
  UDP-N-acetyl-alpha-D-muramoyl-L-alanyl-D-glutamate + meso-2,6-diaminopimelate + ATP = UDP-N-acetyl-alpha-D-muramoyl-L-alanyl-gamma-D-glutamyl-meso-2,6-diaminopimelate + ADP + phosphate + H(+) [RHEA:23676]
Member: UDP-N-acetylmuramoyl-tripeptide--D-alanyl-D-alanine ligase (EC 6.3.2.10). Genes: murF (AORI_2294, R4T1M4)
  D-alanyl-D-alanine + UDP-N-acetyl-alpha-D-muramoyl-L-alanyl-gamma-D-glutamyl-meso-2,6-diaminopimelate + ATP = UDP-N-acetyl-alpha-D-muramoyl-L-alanyl-gamma-D-glutamyl-meso-2,6-diaminopimeloyl-D-alanyl-D-alanine + ADP + phosphate + H(+) [RHEA:28374]
Member: phospho-N-acetylmuramoyl-pentapeptide-transferase (EC 2.7.8.13). Genes: mraY (AORI_2295, R4T2K4)
  UDP-N-acetyl-alpha-D-muramoyl-L-alanyl-gamma-D-glutamyl-meso-2,6-diaminopimeloyl-D-alanyl-D-alanine + di-trans,octa-cis-undecaprenyl phosphate = di-trans,octa-cis-undecaprenyl diphospho-N-acetyl-alpha-D-muramoyl-L-alanyl-D-glutamyl-meso-2,6-diaminopimeloyl-D-alanyl-D-alanine + UMP [RHEA:28386]
Member: undecaprenyldiphospho-muramoylpentapeptide beta-N-acetylglucosaminyltransferase (EC 2.4.1.227). Genes: murG (AORI_2298, R4SXP3)
  di-trans,octa-cis-undecaprenyl diphospho-N-acetyl-alpha-D-muramoyl-L-alanyl-D-glutamyl-meso-2,6-diaminopimeloyl-D-alanyl-D-alanine + UDP-N-acetyl-alpha-D-glucosamine = di-trans,octa-cis-undecaprenyl diphospho-[N-acetyl-alpha-D-glucosaminyl-(1->4)]-N-acetyl-alpha-D-muramoyl-L-alanyl-D-glutamyl-meso-2,6-diaminopimeloyl-D-alanyl-D-alanine + UDP + H(+) [RHEA:31227]
Other members. Genes: AORI_0458 (R4SWC7), AORI_0399 (R4SWW2), AORI_7707 (R4T3W2), AORI_5773 (R4T7L7), AORI_6373 (R4T9K6)
